Lipoprotein biosynthesis (diacylglyceryl transfer) in Listeria monocytogenes 10403S

Class: Protein modification. Proteins placed by automatic annotation (unreviewed entries).

Member: phosphatidylglycerol--prolipoprotein diacylglyceryl transferase (EC 2.5.1.145). Genes: lgt (LMRG_01766, A0A0H3GJ06)
  L-cysteinyl-[prolipoprotein] + a 1,2-diacyl-sn-glycero-3-phospho-(1'-sn-glycerol) = an S-1,2-diacyl-sn-glyceryl-L-cysteinyl-[prolipoprotein] + sn-glycerol 1-phosphate + H(+) [RHEA:56712]
